MapMan bin: Carbohydrate metabolism > starch metabolism > degradation > phosphorylation > dikinase regulator (ESV1)
Species: Solanum tuberosum
Database: MapMan bin assignment (PLAZA 5.0)
Identifier: 3.2.3.1.3
Parent bin: Carbohydrate metabolism > starch metabolism > degradation > phosphorylation

Genes assigned to this bin (2):
- LOC102580145 (uncharacterized LOC102580145)
- LOC102592522 (uncharacterized LOC102592522)
